One subsystem of AGORA2 Roseomonas mucosa ATCC BAA 692, a genome-scale metabolic model of Roseomonas mucosa ATCC BAA 692, version 2.01: 5 reactions and 3 genes.

reaction | equation | compartment | EC | gene rule | PMID
carbamate hydro-lyase | Cyanate + Water → Carbamate | cytosol | 4.2.1.104 | g.242544.CDS.3712 | -
carbamate hydro-lyase | Carbamate + 2 proton ⇌ Carbon dioxide + Ammonium | cytosol | 4.2.1.104 | g.242544.CDS.3712 | -
Ferredoxin--nitrite reductase (EC 1.7.7.1) | 6 Oxidized ferredoxin + 4 Water + 2 Ammonium ⇌ 6 Reduced ferredoxin + 4 proton + 2 Nitrite | cytosol | 1.7.7.1 | g.242544.CDS.1731 | -
nitric oxide dioxygenase | Nicotinamide adenine dinucleotide - reduced + 2 Nitric oxide + 2 O2 → proton + Nicotinamide adenine dinucleotide + 2 Nitrate | cytosol | 1.14.12.17 | g.242544.CDS.1 | -
nitric oxide dioxygenase | Nicotinamide adenine dinucleotide phosphate - reduced + 2 Nitric oxide + 2 O2 → proton + Nicotinamide adenine dinucleotide phosphate + 2 Nitrate | cytosol | 1.14.12.17 | g.242544.CDS.1 | -

Subsystem: Nitrogen metabolism